One subsystem of EMBL GEMs Thiohalomonas denitrificans HLD2, a genome-scale metabolic model of Thiohalomonas denitrificans HLD2: 3 reactions.
The model file names no subsystems; reactions are grouped by the subsystem or pathway that their identifiers have in BiGG, VMH, KEGG or MetaCyc, so a group may be only a fragment of its pathway.

- Alpha-D-Galactose 1-phosphate + H+ + UTP ⇌ Diphosphate + UDPgalactose in the cytosol. Galactose 1 phosphate uridylyltransferase (EC 2.7.7.64), no gene assigned.
- H2O + Tryptophanyl-beta-D-glucuronide → D-Glucuronate + H+ + L-Tryptophan in the cytosol. Beta-glucuronidase (tryptophanyl), no gene assigned.
- L-Tryptophan + UDP-D-glucuronate ⇌ UDP + Tryptophanyl-beta-D-glucuronide in the cytosol. Glucuronosyltransferase (tryptophanyl), no gene assigned.

Subsystem: Galactose metabolism